# Streptomycin biosynthesis - Phreatobacter stygius
KEGG pathway pstg00521
Organism: Phreatobacter stygius (Prokaryotes > Bacteria > Alphaproteobacteria > Phreatobacter)
Genes are placed on KEGG's reference pathway by orthology. The organism may not use every step.
Class: Metabolism > Biosynthesis of other secondary metabolites

Streptomycin is an aminocyclitol-aminoglycoside antibiotic produced by Streptomyces griseus. Streptomycin consists of aminocyclitol (streptidine), 6-deoxyhexose (streptose), and N-methyl-L-glucosamine moieties, which are formed by independent biosynthetic pathways. All of the moieties are derived from D-glucose. The streptidine moiety is synthesized via myo-inositol, which is then oxidized at C-1 and transaminated to give scyllo-inosamine. After phosphorylation, the compound is transamidinated by arginine. The same procedure is repeated at the C-3 position. The streptose moiety is made from D-glucose via a dTDP-glucose pathway. The exact biosynthetic route for the N-methyl-L-glucosamine moiety is unknown, though the biosynthetic gene cluster have been proposed.

dTDP-L-Rha biosynthesis, Glc-1P => dTDP-L-Rha (module M00793, complete in this genome):
1. D-Glucose 1-phosphate => dTDP-glucose. dTTP + D-Glucose 1-phosphate <=> Diphosphate + dTDP-glucose (R02328, EC 2.7.7.24). Catalysed by glucose-1-phosphate thymidylyltransferase: rfbA (E8M01_19725).
2. dTDP-glucose => dTDP-4-oxo-6-deoxy-D-glucose. dTDP-glucose <=> dTDP-4-oxo-6-deoxy-D-glucose + H2O (R06513, EC 4.2.1.46). Catalysed by dTDP-glucose 4,6-dehydratase: E8M01_02365, rfbB (E8M01_19715).
3. dTDP-4-oxo-6-deoxy-D-glucose <=> dTDP-4-dehydro-beta-L-rhamnose (R06514, EC 5.1.3.13). Catalysed by dTDP-4-dehydrorhamnose 3,5-epimerase: E8M01_02440, rfbC (E8M01_19710).
4. dTDP-4-dehydro-beta-L-rhamnose => dTDP-L-rhamnose. dTDP-L-rhamnose + NADP+ <=> dTDP-4-dehydro-beta-L-rhamnose + NADPH + H+ (R02777, EC 1.1.1.133). Catalysed by dTDP-4-dehydrorhamnose reductase: E8M01_02300, rfbD (E8M01_19720).

Further reactions:
D-Glucose 1-phosphate <=> D-Glucose 6-phosphate (R08639, EC 5.4.2.2). Catalysed by phosphomannomutase / phosphoglucomutase: E8M01_08915.
D-Glucose 6-phosphate <=> 1D-myo-Inositol 3-phosphate (R07324, EC 5.5.1.4). Catalysed by myo-inositol-1-phosphate synthase: E8M01_18670.
1D-myo-Inositol 3-phosphate => myo-Inositol. 1D-myo-Inositol 3-phosphate + H2O <=> myo-Inositol + Orthophosphate (R01187, EC 3.1.3.25). Catalysed by myo-inositol-1(or 4)-monophosphatase: E8M01_13040, E8M01_22060.
D-Glucose => D-Glucose 6-phosphate. ATP + D-Glucose <=> ADP + D-Glucose 6-phosphate (R00299, EC 2.7.1.2). Catalysed by glucokinase: E8M01_22850; glucokinase: E8M01_22825.

Modules complete in this genome:
dTDP-L-Rha biosynthesis, Glc-1P => dTDP-L-Rha (M00793)
